Protein homeostasis > ubiquitin-proteasome system > ubiquitin-fold protein conjugation > ubiquitin conjugation (ubiquitylation)
Vanilla planifolia, MapMan bin assignment (PLAZA 5.0)

Identifier: 19.2.2.1
Parent bin: Protein homeostasis > ubiquitin-proteasome system > ubiquitin-fold protein conjugation
Child terms with annotated genes: Protein homeostasis > ubiquitin-proteasome system > ubiquitin-fold protein conjugation > ubiquitin conjugation (ubiquitylation) > ubiquitin-fold protein (UBQ) (5); Protein homeostasis > ubiquitin-proteasome system > ubiquitin-fold protein conjugation > ubiquitin conjugation (ubiquitylation) > ubiquitin-activating E1 protein (UBA) (4); Protein homeostasis > ubiquitin-proteasome system > ubiquitin-fold protein conjugation > ubiquitin conjugation (ubiquitylation) > ubiquitin-conjugating E2 protein (UBC) (19); Protein homeostasis > ubiquitin-proteasome system > ubiquitin-fold protein conjugation > ubiquitin conjugation (ubiquitylation) > ubiquitin-ligase E3 activities (253); Protein homeostasis > ubiquitin-proteasome system > ubiquitin-fold protein conjugation > ubiquitin conjugation (ubiquitylation) > polyubiquitination (14); Protein homeostasis > ubiquitin-proteasome system > ubiquitin-fold protein conjugation > ubiquitin conjugation (ubiquitylation) > ubiquitin receptor regulatory protein (DA1) (3)

Protein homeostasis > ubiquitin-proteasome system > ubiquitin-fold protein conjugation > ubiquitin conjugation (ubiquitylation) > ubiquitin-fold protein (UBQ) (5):
HPP92_009757 HPP92_009758 HPP92_011132 HPP92_016319 HPP92_017613

Protein homeostasis > ubiquitin-proteasome system > ubiquitin-fold protein conjugation > ubiquitin conjugation (ubiquitylation) > ubiquitin-activating E1 protein (UBA) (4):
HPP92_007565, HPP92_023753, HPP92_023754, HPP92_025107

Protein homeostasis > ubiquitin-proteasome system > ubiquitin-fold protein conjugation > ubiquitin conjugation (ubiquitylation) > ubiquitin-conjugating E2 protein (UBC) (19):
- HPP92_000631
- HPP92_009327
- HPP92_014784
- HPP92_017499
- HPP92_028099
- HPP92_008952
- HPP92_024041
- HPP92_017659
- HPP92_010290
- HPP92_003184
- HPP92_007281
- HPP92_015180
- HPP92_000586
- HPP92_028310
- HPP92_001626
- HPP92_015381
- HPP92_003625
- HPP92_000762
- HPP92_000761

Protein homeostasis > ubiquitin-proteasome system > ubiquitin-fold protein conjugation > ubiquitin conjugation (ubiquitylation) > ubiquitin-ligase E3 activities (253):
HPP92_026216, HPP92_010016, HPP92_023401, HPP92_022136, HPP92_009664, HPP92_026636, HPP92_026214, HPP92_014395, HPP92_015150, HPP92_016132, HPP92_008429, HPP92_025199, HPP92_016163, HPP92_013289, HPP92_006426, HPP92_002415, HPP92_025496, HPP92_025008, HPP92_027941, HPP92_014960, HPP92_003215, HPP92_016252, HPP92_027876, HPP92_028486, HPP92_013439,
HPP92_002358, HPP92_026948, HPP92_017445, HPP92_027500, HPP92_023307, HPP92_019286, HPP92_012788, HPP92_017678, HPP92_010900, HPP92_013939, HPP92_024098, HPP92_027424, HPP92_015393, HPP92_011514, HPP92_000896, HPP92_008602, HPP92_018111, HPP92_027584, HPP92_002585, HPP92_015574, HPP92_012292, HPP92_002221, HPP92_014953, HPP92_013294, HPP92_002366,
HPP92_010775, HPP92_008282, HPP92_025370, HPP92_017455, HPP92_007991, HPP92_013923, HPP92_003345, HPP92_015806, HPP92_006721, HPP92_019889, HPP92_007806, HPP92_002161, HPP92_012591, HPP92_025661, HPP92_002432, HPP92_027001, HPP92_018656, HPP92_022051, HPP92_006717, HPP92_018297, HPP92_027006, HPP92_014448, HPP92_028474, HPP92_016747, HPP92_027103,
HPP92_020031, HPP92_016161, HPP92_022154, HPP92_023770, HPP92_000592, HPP92_023259, HPP92_020964, HPP92_027621, HPP92_010324, HPP92_015010, HPP92_019726, HPP92_025629, HPP92_028555, HPP92_021442, HPP92_022048, HPP92_000675, HPP92_021405, HPP92_011518, HPP92_016761, HPP92_012601, HPP92_004535, HPP92_012047, HPP92_001750, HPP92_014992, HPP92_017914,
HPP92_021010, HPP92_012754, HPP92_009306, HPP92_025669, HPP92_020309, HPP92_027226, HPP92_007703, HPP92_010010, HPP92_006909, HPP92_015282, HPP92_021040, HPP92_020446, HPP92_003250, HPP92_008935, HPP92_014311, HPP92_004391, HPP92_000042, HPP92_010459, HPP92_019554, HPP92_015009, HPP92_028335, HPP92_022023, HPP92_001356, HPP92_017323, HPP92_021826,
HPP92_004556, HPP92_011648, HPP92_022986, HPP92_012418, HPP92_003726, HPP92_019827, HPP92_024884, HPP92_016828, HPP92_011044, HPP92_014773, HPP92_000800, HPP92_008590, HPP92_009311, HPP92_022625, HPP92_009258, HPP92_017747, HPP92_021316, HPP92_026952, HPP92_011567, HPP92_023486, HPP92_012665, HPP92_008221, HPP92_022232, HPP92_000593, HPP92_005343,
HPP92_011248, HPP92_010964, HPP92_005396, HPP92_011585, HPP92_020869, HPP92_027852, HPP92_014976, HPP92_015042, HPP92_014356, HPP92_015119, HPP92_008418, HPP92_027186, HPP92_018139, HPP92_024551, HPP92_000594, HPP92_005108, HPP92_015801, HPP92_008959, HPP92_026788, HPP92_028120, HPP92_008042, HPP92_025674, HPP92_008147, HPP92_028525, HPP92_011503,
HPP92_027726, HPP92_024770, HPP92_010559, HPP92_001728, HPP92_017162, HPP92_014161, HPP92_028473, HPP92_001097, HPP92_026653, HPP92_001123, HPP92_022802, HPP92_010940, HPP92_013292, HPP92_025542, HPP92_017921, HPP92_003063, HPP92_010984, HPP92_015855, HPP92_004555, HPP92_015992, HPP92_015159, HPP92_027890, HPP92_006330, HPP92_001681, HPP92_007169,
HPP92_002448, HPP92_022018, HPP92_004337, HPP92_011046, HPP92_011663, HPP92_025942, HPP92_006696, HPP92_013350, HPP92_009997, HPP92_012933, HPP92_014251, HPP92_026408, HPP92_001393, HPP92_019417, HPP92_014385, HPP92_008136, HPP92_016796, HPP92_018149, HPP92_015709, HPP92_000743, HPP92_000802, HPP92_027593, HPP92_011048, HPP92_007344, HPP92_023293,
HPP92_017319, HPP92_000386, HPP92_012279, HPP92_015386, HPP92_006200, HPP92_025975, HPP92_019025, HPP92_025852, HPP92_025320, HPP92_002028, HPP92_026409, HPP92_020293, HPP92_004512, HPP92_020305, HPP92_016640, HPP92_016133, HPP92_008978, HPP92_020420, HPP92_016217, HPP92_008745, HPP92_007111, HPP92_003037, HPP92_003248, HPP92_024240, HPP92_021113,
HPP92_012675, HPP92_018122, HPP92_001776

Protein homeostasis > ubiquitin-proteasome system > ubiquitin-fold protein conjugation > ubiquitin conjugation (ubiquitylation) > polyubiquitination (14):
HPP92_011585, HPP92_021442, HPP92_015399, HPP92_012754, HPP92_009432, HPP92_016133, HPP92_021405, HPP92_002736, HPP92_028479, HPP92_027103, HPP92_018119, HPP92_026997, HPP92_016132, HPP92_009406

Protein homeostasis > ubiquitin-proteasome system > ubiquitin-fold protein conjugation > ubiquitin conjugation (ubiquitylation) > ubiquitin receptor regulatory protein (DA1) (3):
- HPP92_028659
- HPP92_017753
- HPP92_019226
